Chondroitin sulfate biosynthesis in Hucho hucho

Class: Glycan metabolism. Proteins placed by automatic annotation (unreviewed entries).

Member: protein xylosyltransferase (EC 2.4.2.26). Genes: ENSHHUG00000008960.1 (A0A4W5KBE0), ENSHHUG00000008570.1 (A0A4W5KPT7), ENSHHUG00000024314.1 (A0A4W5MML7), ENSHHUG00000026892.1 (A0A4W5MZT6), ENSHHUG00000034602.1 (A0A4W5P107), ENSHHUG00000040021.1 (A0A4W5Q0Q9)
  L-seryl-[protein] + UDP-alpha-D-xylose = 3-O-(beta-D-xylosyl)-L-seryl-[protein] + UDP + H(+) [RHEA:50192]
